Reactions with no subsystem in Acinetobacter pittii AP 882
Subsystem of AGORA2 Acinetobacter pittii AP 882, a genome-scale metabolic model of Acinetobacter pittii AP 882, version 2.01. It holds 20 reactions and 8 genes.

1. ATP synthase (four protons for one ATP), periplasmatic (ATPS4pp)
   ADP [cytosol] + 4 H+ [periplasm] + phosphate [cytosol] => ATP [cytosol] + H2O [cytosol] + 3 H+ [cytosol]

2. cytochrome oxidase bd (ubiquinol-8: 2 protons), periplasmatic (CYTBDpp)
   2 H+ [cytosol] + 0.5 O2 [cytosol] + Ubiquinol-8 [cytosol] => H2O [cytosol] + 2 H+ [periplasm] + Ubiquinone-8 [cytosol]

3. FMNH2-dependent monooxygenase (FDMO), EC 1.14.14.5
   Reduced FMN + Isethionic acid + O2 => FMN + glycolaldehyde + H2O + H+ + Sulfite  (cytosol)
   Genes: Acinetobacter_pittii_AP_882__.RAST.CDS.1021

4. FMNH2-dependent monooxygenase (methanesulfonate) (FDMO2), EC 1.14.14.34, 1.14.14.5, 1.14.14.
   Reduced FMN + methanesulfonate + O2 => formaldehyde + FMN + H2O + H+ + Sulfite  (cytosol)
   Genes: Acinetobacter_pittii_AP_882__.RAST.CDS.1021

5. FMNH2-dependent monooxygenase (ethanesulfonate) (FDMO3)
   ethanesulfonate + Reduced FMN + O2 => Acetaldehyde + FMN + H2O + H+ + Sulfite  (cytosol)
   Genes: Acinetobacter_pittii_AP_882__.RAST.CDS.1021

6. FMNH2-dependent monooxygenase (butanesulfonate) (FDMO4), EC 1.14.14.5
   butanesulfonate + Reduced FMN + O2 => Butanal + FMN + H2O + H+ + Sulfite  (cytosol)
   Genes: Acinetobacter_pittii_AP_882__.RAST.CDS.1021

7. FMN-dependent monooxygenase (hexanesulfonate) (FDMO5)
   Reduced FMN + hexanesulfonate + O2 => FMN + H2O + H+ + hexanal + Sulfite  (cytosol)
   Genes: Acinetobacter_pittii_AP_882__.RAST.CDS.1021

8. FMNH2-dependent monooxygenase (sulfoacetate) (FDMO6)
   Reduced FMN + O2 + sulfoacetate => FMN + glyoxylate + H2O + H+ + Sulfite  (cytosol)
   Genes: Acinetobacter_pittii_AP_882__.RAST.CDS.1021

9. ferredoxin oxidoreductase (FRDOr), EC 1.18.1.2
   Reduced ferredoxin + NADP+ <=> Oxidized ferredoxin + H+ + NADPH  (cytosol)
   Genes: Acinetobacter_pittii_AP_882__.RAST.CDS.1821 or Acinetobacter_pittii_AP_882__.RAST.CDS.3496

10. hydrogenase (ubiquinone-8: 2 protons), periplasmatic (HYD1pp)
   Hydrogen [cytosol] + 2 H+ [cytosol] + Ubiquinone-8 [cytosol] => 2 H+ [periplasm] + Ubiquinol-8 [cytosol]

11. NADH dehydrogenase (ubiquinone-8 ) (NADH5), EC 1.6.5.3
   H+ + NADH + Ubiquinone-8 => NAD+ + Ubiquinol-8  (cytosol)
   Genes: Acinetobacter_pittii_AP_882__.RAST.CDS.2985 or Acinetobacter_pittii_AP_882__.RAST.CDS.3702

12. NADH dehydrogenase (ubiquinone-8 & 3.5 protons), periplasmatic (NADH6pp)
   4.5 H+ [cytosol] + NADH [cytosol] + Ubiquinone-8 [cytosol] => 3.5 H+ [periplasm] + NAD+ [cytosol] + Ubiquinol-8 [cytosol]

13. NADH dehydrogenase (demethylmenaquinone-8 & 0 protons) (NADH9), EC 1.6.5.3
   2-Demethylmenaquinone 8 + H+ + NADH => 2-Demethylmenaquinol 8 + NAD+  (cytosol)
   Genes: Acinetobacter_pittii_AP_882__.RAST.CDS.2985 or Acinetobacter_pittii_AP_882__.RAST.CDS.3702

14. Nitrate reductase (Ubiquinol-8), periplasmatic (NO3R1pp)
   2 H+ [cytosol] + Nitrate [cytosol] + Ubiquinol-8 [cytosol] => H2O [cytosol] + 2 H+ [periplasm] + Nitrite [cytosol] + Ubiquinone-8 [cytosol]

15. nitrite Reductase (NADH) (NTRIR2x), EC 1.7.1.15
   5 H+ + 3 NADH + Nitrite => 2 H2O + 3 NAD+ + Ammonium  (cytosol)
   Genes: unknown gene and (Acinetobacter_pittii_AP_882__.RAST.CDS.3179 or Acinetobacter_pittii_AP_882__.RAST.CDS.3178) and Acinetobacter_pittii_AP_882__.RAST.CDS.3177

16. Nitrite reductase (NADP) (NTRIR2y), EC 1.7.1.4
   5 H+ + 3 NADPH + Nitrite => 2 H2O + 3 NADP+ + Ammonium  (cytosol)
   Genes: Acinetobacter_pittii_AP_882__.RAST.CDS.3178 or Acinetobacter_pittii_AP_882__.RAST.CDS.3179

17. cytochrome oxidase bd (menaquinol-8: 2 protons), periplasmatic (CYTBD2pp)
   2 H+ [cytosol] + Menaquinol 8 [cytosol] + 0.5 O2 [cytosol] => H2O [cytosol] + 2 H+ [periplasm] + Menaquinone 8 [cytosol]

18. NADH dehydrogenase (menaquinone-8 & 0 protons) (NADH10), EC 1.6.5.3
   H+ + Menaquinone 8 + NADH => Menaquinol 8 + NAD+  (cytosol)
   Genes: Acinetobacter_pittii_AP_882__.RAST.CDS.3702 or Acinetobacter_pittii_AP_882__.RAST.CDS.2985

19. Nitrate reductase (Menaquinol-8), periplasmatic (NO3R2pp)
   2 H+ [cytosol] + Menaquinol 8 [cytosol] + Nitrate [cytosol] => H2O [cytosol] + 2 H+ [periplasm] + Menaquinone 8 [cytosol] + Nitrite [cytosol]

20. bio1
   0.0030965 10-Formyltetrahydrofolate + 0.0030965 2-Demethylmenaquinone 8 + 0.0030965 5-Methyltetrahydrofolate + 0.0030965 acyl carrier protein + 0.025011 Peptidoglycan polymer (n subunits) + 0.0030965 Adenosylcobalamin + 0.42793 L-alanine + 0.0030965 S-Adenosyl-L-methionine + 0.2467 L-arginine + 0.20083 L-asparagine + 0.20083 L-aspartate + 40.1102 ATP + 0.0030965 calcium(2+) + 0.0030965 Chloride + 0.010648 cardiolipin (tetraoctadecanoyl, n-C18:0) + 0.010648 cardiolipin (14-methyl-hexadecanoyl, anteiso-C17) + 0.010648 cardiolipin (15-methyl-hexadecanoyl, iso-C17) + 0.0030965 CoA + 0.0030965 Co2+ + 0.025011 core oligosaccharide lipid A + 0.084104 CTP + 0.0030965 Cu2+ + 0.076147 L-cysteine + 0.019623 dATP + 0.012423 dCTP + 0.012423 dGTP + DNA replication + 0.02504 dTDP-L-rhamnose + 0.019623 dTTP + 0.0030965 FAD + 0.0030965 Fe2+ + 0.0030965 Fe3+ + 0.21909 L-glutamine + 0.21909 L-glutamate + 0.50987 Glycine + 0.0030965 Reduced glutathione + 0.13541 GTP + 35.5403 H2O + 0.079264 L-histidine + 0.2418 L-isoleucine + 0.0030965 potassium + 0.02504 KDO(2)-lipid IV(A) with laurate + 0.37539 L-leucine + 0.28544 L-lysine + 0.1278 L-methionine + 0.0030965 magnesium + 0.0030965 Mn2+ + 0.0030965 Menaquinone 8 + 0.0030965 NAD+ + 0.0030965 NADP+ + 0.010648 phosphatidylethanolamine (dioctadecanoyl, n-C18:0) + 0.010648 Phosphatidylethanolamine (14-methyl-hexadecanoyl, anteiso-C17) + 0.010648 Phosphatidylethanolamine (15-methyl-hexadecanoyl, iso-C17) + 0.010648 Phosphatidylglycerol (dioctadecanoyl, n-C18:0) + 0.010648 Phosphatidylglycerol (14-methyl-hexadecanoyl, anteiso-C17) + 0.010648 Phosphatidylglycerol (15-methyl-hexadecanoyl, iso-C17) + 0.15452 L-phenylalanine + 0.0030965 Protoheme + 0.18435 L-proline + Protein biosynthesis + 0.0030965 Putrescine + 0.0030965 Pyridoxal 5-phosphate + 0.0030965 Ubiquinone-8 + 0.0030965 Riboflavin + RNA transcription + 0.17946 L-serine + 0.0030965 Siroheme + 0.0030965 sulfate + 0.0030965 Spermidine + 0.0030965 5,6,7,8-Tetrahydrofolate + 0.0030965 Thiamine diphosphate + 0.21107 L-threonine + 0.047202 L-tryptophan + 0.12068 L-tyrosine + 0.025011 Undecaprenyl diphosphate + 0.090832 UTP + 0.35223 L-valine + 0.0030965 Zinc => 0.025011 Peptidoglycan polymer (n-1 subunits) + 40 ADP + 0.0030965 apoprotein + Produced biomass + 0.0030965 Cobinamide + 0.0030965 5,6-Dimethylbenzimidazole + 40 H+ + 39.9969 phosphate + 0.48461 Diphosphate  (cytosol)